Synthesis of PIPs at the early endosome membrane

Organism: Saccharomyces cerevisiae
Source: Reactome R-SCE-1660516; GO: phosphatidylinositol biosynthetic process (GO:0006661)

Inferred computationally, by protein orthology, from the curated human pathway; names of forms and residue numbers follow that pathway's proteins.

PMID: 18524850, 10805725, 18950639, 17556371, 17651088, 11733541

Part of: PI Metabolism

Steps, following the curated links (steps without a link are placed after those that make their inputs):

Step 1: PI3P is dephosphorylated to PI by MTM proteins at the early endosome membrane
Reaction: H2O [cytosol] + PI3P [early endosome membrane] => Pi [cytosol] + PI [early endosome membrane]
Catalysed by: YMR1(1-603) [cytosol], phosphatidylinositol-3-phosphate phosphatase activity (EC 3.1.3.64)
Where:
  PI3P = 1-phosphatidyl-1D-myo-inositol 3-phosphate(3-)
  PI = 1-phosphatidyl-1D-myo-inositol(1-)
PMID: 18524850, 16787938, 11302699, 17651088, 11733541
Leads to: step 2, step 3

Step 2: PI is phosphorylated to PI3P by PIK3C2A/3 at the early endosome membrane
Reaction: ATP [cytosol] + PI [early endosome membrane] => ADP [cytosol] + PI3P [early endosome membrane]
Catalysed by: PIK3C3:Mn2+:PIK3R4:Mn2+ [cytosol], 1-phosphatidylinositol-3-kinase activity (EC 2.7.1.137)
Where:
  PIK3C3:Mn2+:PIK3R4:Mn2+ = complex of PIK3C3:Mn2+, PIK3R4:Mn2+
  PIK3C3:Mn2+ = complex of VPS34, Mn2+
  PIK3R4:Mn2+ = complex of PIK3R4 (VPS15), Mn2+
PMID: 7628435, 10805725, 8999962, 17651088, 10766823
Leads to: step 1, step 5

Step 3: PI is phosphorylated to PI4P by PI4K2A/B at the early endosome membrane
Reaction: ATP [cytosol] + PI [early endosome membrane] => PI4P [early endosome membrane] + ADP [cytosol]
Catalysed by: LSB6(1-479) [cytosol], 1-phosphatidylinositol 4-kinase activity (EC 2.7.1.67)
Where:
  PI4P = 1-phosphatidyl-1D-myo-inositol 4-phosphate
PMID: 11923287

Step 4: MTMR12 binds MTM1
Reaction: YMR1(1-603) + YMR1(1-747) => MTM1:MTMR12
Location: cytosol
Catalysed by: YMR1(1-747), phosphatase activator activity (active unit: YMR1(1-747))
Where:
  MTM1:MTMR12 = complex of YMR1(1-603), YMR1(1-747)
PMID: 23818870, 12847286, 1655747
Leads to: step 5

Step 5: PI3P is dephosphorylated to PI by MTM1:MTMR12
Reaction: H2O [cytosol] + PI3P [early endosome membrane] => Pi [cytosol] + PI [early endosome membrane]
Catalysed by: MTM1:MTMR12 [cytosol], phosphatidylinositol-3-phosphate phosphatase activity (active unit: YMR1(1-603)) (EC 3.1.3.64)
PMID: 23818870, 1655747, 12847286

Step 6: MTMR12 binds MTMR2
Reaction: YMR1(1-643) + YMR1(1-747) => MTMR2:MTMR12
Location: cytosol
Where:
  MTMR2:MTMR12 = complex of YMR1(1-643), YMR1(1-747)
PMID: 12847286

Step 7: PI(3,5)P2 is dephosphorylated to PI5P by MTM proteins at the early endosome membrane
Reaction: PI(3,5)P2 [early endosome membrane] + H2O [cytosol] => Pi [cytosol] + PI5P [early endosome membrane]
Catalysed by: YMR1(1-603) [cytosol], phosphatidylinositol-3,5-bisphosphate 3-phosphatase activity (EC 3.1.3.95)
Where:
  PI(3,5)P2 = 1-phosphatidyl-1D-myo-inositol 3,5-bisphosphate(5-)
  PI5P = 1-phosphatidyl-1D-myo-inositol 5-phosphate(3-)
PMID: 18524850, 16787938, 17651088

Step 8: PI(4,5)P2, PI(3,4)P2 and PI(3,4,5)P3 are dephosphorylated to PI5P, PI3P and PI(3,4)P by INPP5F at the endosome membrane
Reaction: H2O [cytosol] + PI(4,5)P2, PI(3,4)P2, PI(3,4,5)P3 [early endosome membrane] => Pi [cytosol] + PI5P, PI3P, PI(3,5)P2 [early endosome membrane]
Catalysed by: SAC1(1-1132) [early endosome membrane], phosphatidylinositol phosphate 4-phosphatase activity
Where:
  PI(4,5)P2, PI(3,4)P2, PI(3,4,5)P3 = any of PI(4,5)P2, PI(3,4)P2, PIP3
  PI(4,5)P2 = 1-phosphatidyl-1D-myo-inositol 4,5-bisphosphate(5-)
  PI(3,4)P2 = 1-phosphatidyl-1D-myo-inositol 3,4-bisphosphate
  PIP3 = 1-phosphatidyl-1D-myo-inositol 3,4,5-trisphosphate(7-)
  PI5P, PI3P, PI(3,5)P2 = any of PI5P, PI3P, PI(3,5)P2
PMID: 25869668, 19875726, 25869669
Follows, from another pathway: PI4P is phosphorylated to PI(4,5)P2 by PIP5K1A-C at the plasma membrane (in Synthesis of PIPs at the plasma membrane); PTEN dephosphorylates PIP3 (in Synthesis of PIPs at the plasma membrane); PI5P is phosphorylated to PI(4,5)P2 by PIP4K2 dimers at the plasma membrane (in Synthesis of PIPs at the plasma membrane)

Genes (5): LSB6, SAC1, VPS15, VPS34, YMR1